A KEGG organism pathway
Organism: Vidua macroura (Pin-tailed whydah) (Eukaryotes > Animals > Birds > Passeriformes)
The steps and any description are KEGG's general ones. This genome's genes are matched to them by orthology.
Only part of this genome's gene assignments is listed here.

Interactions and regulation (reference wiring, genes placed by orthology)
JAG1 induces expression of CCND1.
APLN activates APLNR.
APLN represses expression of TGFBR1.
APLNR binds GNAI1 group (GNAI1, GNAI2, GNAI3, GNB1, GNB5, GNG4, GNG5, GNG7, GNG10, GNG12, 128815888 [GNG11]), GNB1 group (GNB1, GNB5, GNG4, GNG5, GNG7, GNG10, GNG12, 128821385 [GNAQ], 128815888 [GNG11]) and GNA13 group (GNA13, GNB1, GNB5, GNG4, GNG5, GNG7, GNG10, GNG12, 128815888 [GNG11]).
APLNR indirectly induces expression of PIK3C3/PIK3R4.
GNAI1 group activates PIK3CG/PIK3R6/PIK3R5 and PRKCE.
GNAI1 group inhibits ADCY1 group (ADCY1, ADCY2, ADCY3, ADCY5, ADCY6, ADCY7, ADCY8, ADCY9).
PRKCE activates KRAS group (KRAS, NRAS, RRAS2, MRAS), SLC9A1 and MYLK/MYLK3.
MYLK/MYLK3 activates MYL2/MYL3/128819760 [MYL4] by phosphorylation.
KRAS group activates RAF1.
RAF1 activates MAP2K1/MAP2K2 by phosphorylation.
MAP2K1/MAP2K2 activates MAPK1 by phosphorylation.
MAPK1 activates RPS6KB2/RPS6KB1 by phosphorylation.
MAPK1 activates SLC9A1.
RPS6KB2/RPS6KB1 activates RPS6.
ADCY1 group activates 3',5'-Cyclic AMP.
3',5'-Cyclic AMP activates PRKACB.
PIK3CG/PIK3R6/PIK3R5 acts indirectly on AKT3/AKT1 (phosphorylation).
AKT3/AKT1 activates NOS1/NOS2 and MAPK1 by phosphorylation.
AKT3/AKT1 indirectly activates MTOR.
NOS1/NOS2 activates Nitric oxide.
MTOR activates RPS6KB2/RPS6KB1 by phosphorylation.
MAPK1 activates RPS6KB2/RPS6KB1.
MAPK1 induces expression of JAG1.
GNB1 group activates PRKAA2 group (PRKAA2, PRKAA1, PRKAB2, PRKAB1, PRKAG3, PRKAG2, PRKAG1, 128821386 [PRKAA]), KRAS group and PLCB1/PLCB4/PLCB2.
PLCB1/PLCB4/PLCB2 activates D-myo-Inositol 1,4,5-trisphosphate and Diacylglycerol.
Diacylglycerol activates PRKCE.
D-myo-Inositol 1,4,5-trisphosphate activates ITPR1/ITPR2 and RYR2/RYR3/128802780 [RYR1].
RYR2/RYR3/128802780 [RYR1] activates Calcium cation.
Calcium cation activates CALM2 group (CALM2, CALM1, CALML4, 128808162 [CALM]).
CALM2 group activates MYLK/MYLK3 and NOS1/NOS2.
PRKAA2 group indirectly induces expression of PPARGC1A and KLF2.
PRKAA2 group indirectly represses expression of SPHK1.
PPARGC1A induces expression of NRF1 and TFAM.
KLF2 induces expression of NOS1/NOS2.
SPHK1 activates Sphingosine 1-phosphate.
PIK3C3/PIK3R4 binds BECN1.
BECN1 activates MAP1LC3B/MAP1LC3A.
GNA13 group indirectly activates CAMK4/128819342 [CAMK4].
CAMK4/128819342 [CAMK4] inhibits HDAC4/HDAC5 by phosphorylation.
HDAC4/HDAC5 represses expression of MEF2A/MEF2B/MEF2C.
MEF2A/MEF2B/MEF2C induces expression of KLF2.
TGFBR1 activates SMAD2/SMAD3/128822722 [SMAD2].
SMAD2/SMAD3/128822722 [SMAD2] induces expression of SPHK1 and CCN2/128818911 [CTGF].
SMAD2/SMAD3/128822722 [SMAD2] represses expression of 128812585 [CDH1].
PLAT inhibits Fibrin.

Genes
MYLK (128809985): myosin-light-chain kinase [K00907; EC 2.7.11.18]
MYLK3 (128812652): myosin-light-chain kinase [K00907; EC 2.7.11.18]
PIK3C3 (128821865): phosphatidylinositol 3-kinase [K00914; EC 2.7.1.137]
PLAT (128820085): tissue plasminogen activator [K01343; EC 3.4.21.68]
CALM2 (128804754): calmodulin [K02183]
128808162: calmodulin [K02183]
CALM1 (128808702): calmodulin [K02183]
CALML4 (128813480): calmodulin [K02183]
RPS6 (128822510): small subunit ribosomal protein S6e [K02991]
AGTR1 (128812350): angiotensin II receptor type 1 [K04166]
APLNR (128808505): apelin receptor [K04174]
PRKACB (128811337): protein kinase A [K04345; EC 2.7.11.11]
GNG12 (128811150): guanine nucleotide-binding protein G(I)/G(S)/G(O) subunit gamma-12 [K04347]
RAF1 (128813901): RAF proto-oncogene serine/threonine-protein kinase [K04366; EC 2.7.11.1]
MAP2K1 (128813326): mitogen-activated protein kinase kinase 1 [K04368; EC 2.7.12.2]
MAP2K2 (128819344): mitogen-activated protein kinase kinase 2 [K04369; EC 2.7.12.2]
MAPK1 (128816202): mitogen-activated protein kinase 1/3 [K04371; EC 2.7.11.24]
MEF2C (128822242): MADS-box transcription enhancer factor 2C [K04454]
AKT3 (128804634): RAC serine/threonine-protein kinase [K04456; EC 2.7.11.1]
AKT1 (128808871): RAC serine/threonine-protein kinase [K04456; EC 2.7.11.1]
SMAD2 (128821982): mothers against decapentaplegic homolog 2 [K04500]
128822722: mothers against decapentaplegic homolog 2 [K04500]
CCND1 (128809506): G1/S-specific cyclin-D1 [K04503]
GNB1 (128818234): guanine nucleotide-binding protein G(I)/G(S)/G(T) subunit beta-1 [K04536]
GNB5 (128813568): guanine nucleotide-binding protein subunit beta-5 [K04539]
GNG4 (128805031): guanine nucleotide-binding protein G(I)/G(S)/G(O) subunit gamma-4 [K04541]
GNG5 (128811526): guanine nucleotide-binding protein G(I)/G(S)/G(O) subunit gamma-5 [K04542]
GNG7 (128819408): guanine nucleotide-binding protein G(I)/G(S)/G(O) subunit gamma-7 [K04543]
GNG10 (128821570): guanine nucleotide-binding protein G(I)/G(S)/G(O) subunit gamma-10 [K04545]
128815888: guanine nucleotide-binding protein G(I)/G(S)/G(O) subunit gamma-11 [K04546]
GNAI1 (128807395): guanine nucleotide-binding protein G(i) subunit alpha [K04630]
GNAI2 (128813922): guanine nucleotide-binding protein G(i) subunit alpha [K04630]
GNAI3 (128818824): guanine nucleotide-binding protein G(i) subunit alpha [K04630]
128821385: guanine nucleotide-binding protein G(q) subunit alpha isoform X1 [K04634]
GNA13 (128816813): guanine nucleotide-binding protein subunit alpha-13 [K04639]
TGFBR1 (128806521): TGF-beta receptor type-1 [K04674; EC 2.7.11.30]
RPS6KB2 (128809078): ribosomal protein S6 kinase beta [K04688; EC 2.7.11.1]
RPS6KB1 (128817102): ribosomal protein S6 kinase beta [K04688; EC 2.7.11.1]
SPHK1 (128816884): sphingosine kinase [K04718; EC 2.7.1.91]
ITPR1 (128813805): inositol 1,4,5-triphosphate receptor type 1 [K04958]
ITPR2 (128807842): inositol 1,4,5-triphosphate receptor type 2 [K04959]
128802780: ryanodine receptor 1 [K04961]
RYR2 (128805452): ryanodine receptor 2 [K04962]
RYR3 (128808550): ryanodine receptor 3 [K04963]
APLN (128814448): apelin [K05225]
128812585: cadherin 1, type 1, E-cadherin [K05689]
SLC9A1 (128819040): solute carrier family 9 (sodium/hydrogen exchanger), member 1 [K05742]
SLC8A2 (128802975): solute carrier family 8 (sodium/calcium exchanger) [K05849]
SLC8A1 (128804554): solute carrier family 8 (sodium/calcium exchanger) [K05849]
SLC8A3 (128808977): solute carrier family 8 (sodium/calcium exchanger) [K05849]
PLCB1 (128804471): phosphatidylinositol phospholipase C, beta [K05858; EC 3.1.4.11]
PLCB4 (128804472): phosphatidylinositol phospholipase C, beta [K05858; EC 3.1.4.11]
PLCB2 (128808622): phosphatidylinositol phospholipase C, beta [K05858; EC 3.1.4.11]
128819342: calcium/calmodulin-dependent protein kinase IV [K05869; EC 2.7.11.17]
CAMK4 (128821748): calcium/calmodulin-dependent protein kinase IV [K05869; EC 2.7.11.17]
JAG1 (128805776): jagged-1 [K06052]
SPP1 (128806305): secreted phosphoprotein 1 [K06250]
CCN2 (128805553): connective tissue growth factor (insulin-like growth factor-binding protein 8) [K06827]
128818911: connective tissue growth factor (insulin-like growth factor-binding protein 8) [K06827]
PRKAA2 (128811837): 5'-AMP-activated protein kinase, catalytic alpha subunit [K07198; EC 2.7.11.31]
128821386: 5'-AMP-activated protein kinase, catalytic alpha subunit [K07198; EC 2.7.11.31]
PRKAA1 (128821510): 5'-AMP-activated protein kinase, catalytic alpha subunit [K07198; EC 2.7.11.31]
PRKAB2 (128811718): 5'-AMP-activated protein kinase, regulatory beta subunit [K07199]
PRKAB1 (128816528): 5'-AMP-activated protein kinase, regulatory beta subunit [K07199]
PRKAG3 (128809811): 5'-AMP-activated protein kinase, regulatory gamma subunit [K07200]
PRKAG2 (128814962): 5'-AMP-activated protein kinase, regulatory gamma subunit [K07200]
PRKAG1 (128822886): 5'-AMP-activated protein kinase, regulatory gamma subunit [K07200]
PPARGC1A (128806661): alpha peroxisome proliferator-activated receptor gamma coactivator 1-alpha [K07202]
MTOR (128818261): serine/threonine-protein kinase mTOR [K07203; EC 2.7.11.1]
KRAS (128807384): GTPase KRas [K07827]
NRAS (128818685): GTPase NRas [K07828]
RRAS2 (128809299): Ras-related protein R-Ras2 [K07830]
MRAS (128810096): Ras-related protein M-Ras [K07831]
ADCY1 (128805454): adenylate cyclase 1 [K08041; EC 4.6.1.1]
ADCY2 (128804015): adenylate cyclase 2 [K08042; EC 4.6.1.1]
ADCY3 (128802827): adenylate cyclase 3 [K08043; EC 4.6.1.1]
ADCY5 (128810133): adenylate cyclase 5 [K08045; EC 4.6.1.1]
ADCY6 (128822814): adenylate cyclase 6 [K08046; EC 4.6.1.1]
ADCY7 (128812804): adenylate cyclase 7 [K08047; EC 4.6.1.1]
ADCY8 (128815719): adenylate cyclase 8 [K08048; EC 4.6.1.1]
ADCY9 (128815288): adenylate cyclase 9 [K08049; EC 4.6.1.1]
PIK3R4 (128810114): phosphoinositide-3-kinase, regulatory subunit 4 [K08333; EC 2.7.11.1]
BECN1 (128819905): beclin [K08334]
MEF2A (128813129): MADS-box transcription enhancer factor 2A [K09260]
MEF2B (128819343): MADS-box transcription enhancer factor 2B [K09261]
MYL2 (128816358): myosin regulatory light chain 2 [K10351]
MAP1LC3B (128812849): microtubule-associated protein 1 light chain [K10435]
MAP1LC3A (128815713): microtubule-associated protein 1 light chain [K10435]
HDAC4 (128809819): histone deacetylase 4/5 [K11406; EC 3.5.1.98]
HDAC5 (128819737): histone deacetylase 4/5 [K11406; EC 3.5.1.98]
TFAM (128811029): transcription factor A, mitochondrial [K11830]
NRF1 (128808133): nuclear respiratory factor 1 [K11831]
MYL3 (128817401): myosin light chain 3 [K12749]
128819760: myosin light chain 4 [K12750]
NOS1 (128816388): nitric-oxide synthase, brain [K13240; EC 1.14.13.39]
NOS2 (128817358): nitric-oxide synthase, inducible [K13241; EC 1.14.13.39]
KLF2 (128819505): krueppel-like factor 2 [K17845]
PRKCE (128805246): novel protein kinase C epsilon type [K18050; EC 2.7.11.13]
PIK3CG (128807483): phosphatidylinositol-4,5-bisphosphate 3-kinase catalytic subunit gamma [K21289; EC 2.7.1.153]
PIK3R6 (128816869): phosphoinositide-3-kinase regulatory subunit 5/6 [K21290]
PIK3R5 (128816983): phosphoinositide-3-kinase regulatory subunit 5/6 [K21290]
SMAD3 (128813215): mothers against decapentaplegic homolog 3 [K23605]

Name of this pathway: Apelin signaling pathway - Vidua macroura (Pin-tailed whydah)
KEGG pathway vmc04371
Class: Environmental Information Processing > Signal transduction
